Fatty acid biosynthesis in Metallibacterium scheffleri

Class: Lipid metabolism. Proteins placed by automatic annotation (unreviewed entries).

Member: enoyl-[acyl-carrier-protein] reductase (NADH) (EC 1.3.1.9). Genes: B1806_12575 (A0A4S3KJ33)
  a 2,3-saturated acyl-[ACP] + NAD(+) = a (2E)-enoyl-[ACP] + NADH + H(+) [RHEA:10240]
Member: beta-ketoacyl-[acyl-carrier-protein] synthase III (EC 2.3.1.180). Genes: fabH (B1806_00215, A0A4S3KT78)
  malonyl-[ACP] + acetyl-CoA + H(+) = 3-oxobutanoyl-[ACP] + CO2 + CoA [RHEA:12080]
Member: 3-hydroxyacyl-[acyl-carrier-protein] dehydratase (EC 4.2.1.59); trans-2-decenoyl-[acyl-carrier-protein] isomerase (EC 5.3.3.14). Genes: fabA (B1806_12165, A0A4S3KJZ6)
  a (3R)-hydroxyacyl-[ACP] = a (2E)-enoyl-[ACP] + H2O [RHEA:13097]
  (3R)-hydroxydecanoyl-[ACP] = (2E)-decenoyl-[ACP] + H2O [RHEA:41860]
  (2E)-decenoyl-[ACP] = (3Z)-decenoyl-[ACP] [RHEA:23568]
Member: 3-oxoacyl-[acyl-carrier-protein] reductase (EC 1.1.1.100). Genes: fabG (B1806_00225, A0A4V3UTX0)
  a (3R)-hydroxyacyl-[ACP] + NADP(+) = a 3-oxoacyl-[ACP] + NADPH + H(+) [RHEA:17397]
Member: beta-ketoacyl-[acyl-carrier-protein] synthase I (EC 2.3.1.41). Genes: B1806_12160 (A0A4S3KK73)
  a fatty acyl-[ACP] + malonyl-[ACP] + H(+) = a 3-oxoacyl-[ACP] + holo-[ACP] + CO2 [RHEA:22836]
  (3Z)-decenoyl-[ACP] + malonyl-[ACP] + H(+) = 3-oxo-(5Z)-dodecenoyl-[ACP] + holo-[ACP] + CO2 [RHEA:54940]
Member: beta-ketoacyl-[acyl-carrier-protein] synthase I (EC 2.3.1.41); beta-ketoacyl-[acyl-carrier-protein] synthase II (EC 2.3.1.179). Genes: B1806_00235 (A0A4S3KT23)
  a fatty acyl-[ACP] + malonyl-[ACP] + H(+) = a 3-oxoacyl-[ACP] + holo-[ACP] + CO2 [RHEA:22836]
  (9Z)-hexadecenoyl-[ACP] + malonyl-[ACP] + H(+) = 3-oxo-(11Z)-octadecenoyl-[ACP] + holo-[ACP] + CO2 [RHEA:55040]
Other members. Genes: B1806_13280 (A0A4S3KIF6), B1806_10965 (A0A4S3KL22), acpP (B1806_00230, A0A4S3KT18), B1806_05115 (A0A4V3UTL5)
